MapMan bin: Amino acid metabolism > biosynthesis > glutamate family > glutamate-derived amino acids > ornithine > N-acetylglutamate kinase
Species: Brassica rapa
Database: MapMan bin assignment (PLAZA 5.0)
Identifier: 4.1.1.1.1.2
Parent bin: Amino acid metabolism > biosynthesis > glutamate family > glutamate-derived amino acids > ornithine

Genes assigned to this bin (2):
- BraA09t40494Z
- BraA04t16028Z
